A KEGG organism pathway
Organism: Aspergillus luchuensis (Eukaryotes > Fungi > Ascomycetes > Eurotiomycetes)
Derived from the reference map by orthology, which does not show that the pathway is active here.

## Reactions
  trans,trans-Farnesyl diphosphate => Presqualene diphosphate. 2 trans,trans-Farnesyl diphosphate <=> Diphosphate + Presqualene diphosphate (R00702, EC 2.5.1.21). Catalysed by farnesyl-diphosphate farnesyltransferase: ERG9_1 (AKAW2_10929S), ERG9_3 (AKAW2_81142A).
  Presqualene diphosphate => Squalene. Presqualene diphosphate + NADPH + H+ <=> Diphosphate + Squalene + NADP+ (R02872, EC 2.5.1.21). Catalysed by farnesyl-diphosphate farnesyltransferase: ERG9_1, ERG9_3.
  Squalene => (S)-2,3-Epoxysqualene. Squalene + Oxygen + [Reduced NADPH---hemoprotein reductase] <=> (S)-2,3-Epoxysqualene + [Oxidized NADPH---hemoprotein reductase] + H2O (R02874, EC 1.14.14.17). Catalysed by squalene monooxygenase: ERG1 (AKAW2_50776S).
  Squalene <=> Diploptene (R07322, EC 5.4.99.17). Catalysed by squalene-hopene/tetraprenyl-beta-curcumene cyclase: AKAW2_30529A.
  Squalene => Diplopterol. Squalene + H2O <=> Diplopterol (R07323, EC 4.2.1.129). Catalysed by squalene-hopene/tetraprenyl-beta-curcumene cyclase: AKAW2_30529A.

Name of this pathway: Sesquiterpenoid and triterpenoid biosynthesis - Aspergillus luchuensis
KEGG pathway aluc00909
Class: Metabolism > Metabolism of terpenoids and polyketides
